# Pyruvate metabolism - Geovibrio thiophilus
KEGG pathway gtl00620
Organism: Geovibrio thiophilus (Prokaryotes > Bacteria > Deferribacterota > Geovibrio)
Genes are placed on KEGG's reference pathway by orthology. The organism may not use every step.
Class: Metabolism > Carbohydrate metabolism

## Pyruvate oxidation, pyruvate => acetyl-CoA (module M00307, complete in this genome)
1) Pyruvate + Thiamin diphosphate => 2-(alpha-Hydroxyethyl)thiamine diphosphate. Reaction R00014. No gene is listed for this step.
2) 2-(alpha-Hydroxyethyl)thiamine diphosphate + Enzyme N6-(lipoyl)lysine => [Dihydrolipoyllysine-residue acetyltransferase] S-acetyldihydrolipoyllysine + Thiamin diphosphate. Reaction R03270. No gene is listed for this step.
3) [Dihydrolipoyllysine-residue acetyltransferase] S-acetyldihydrolipoyllysine <=> Acetyl-CoA + Enzyme N6-(dihydrolipoyl)lysine. Reaction R02569. No gene is listed for this step.
- Alternative to steps 1-3: Pyruvate => Acetyl-CoA. Pyruvate + CoA + NAD+ <=> Acetyl-CoA + CO2 + NADH + H+ (R00209, EC 1.2.1.104). Catalysed by dihydrolipoyl dehydrogenase: EP073_07555. Alternatively: 2 Reduced ferredoxin + Acetyl-CoA + CO2 + 2 H+ <=> 2 Oxidized ferredoxin + Pyruvate + CoA (R01196, EC 1.2.7.1, 1.2.7.11). Catalysed by 2-oxoglutarate/2-oxoacid ferredoxin oxidoreductase subunit alpha: vorB (EP073_01955), EP073_09855, EP073_12310; 2-oxoglutarate/2-oxoacid ferredoxin oxidoreductase subunit beta: EP073_01960, EP073_09850, EP073_12305; pyruvate-ferredoxin/flavodoxin oxidoreductase: nifJ (EP073_08165). Alternatively: Pyruvate + CoA + Oxidized flavodoxin <=> Acetyl-CoA + CO2 + Reduced flavodoxin (R10866, EC 1.2.8.1). Catalysed by pyruvate-ferredoxin/flavodoxin oxidoreductase: nifJ.
4) Enzyme N6-(dihydrolipoyl)lysine <=> Enzyme N6-(lipoyl)lysine. Enzyme N6-(dihydrolipoyl)lysine + NAD+ <=> Enzyme N6-(lipoyl)lysine + NADH + H+ (R07618, EC 1.8.1.4). Catalysed by dihydrolipoyl dehydrogenase: EP073_07555.

## Phosphate acetyltransferase-acetate kinase pathway, acetyl-CoA => acetate (module M00579, complete in this genome)
1) Acetyl-CoA <=> Acetyl phosphate. Acetyl-CoA + Orthophosphate <=> CoA + Acetyl phosphate (R00230, EC 2.3.1.8). Catalysed by phosphate acetyltransferase: pta (EP073_01970).
2) Acetyl phosphate <=> Acetate. ATP + Acetate <=> ADP + Acetyl phosphate (R00315, EC 2.7.2.1). Catalysed by acetate kinase: EP073_01975.

## CAM (Crassulacean acid metabolism), light (module M00169, complete in this genome)
1) (S)-Malate <=> Pyruvate + CO2. (S)-Malate + NADP+ <=> Pyruvate + CO2 + NADPH + H+ (R00216, EC 1.1.1.40). Catalysed by malate dehydrogenase (oxaloacetate-decarboxylating)(NADP+): EP073_07360.
2) Pyruvate <=> Phosphoenolpyruvate. ATP + Pyruvate + Orthophosphate <=> AMP + Phosphoenolpyruvate + Diphosphate (R00206, EC 2.7.9.1). Catalysed by pyruvate, orthophosphate dikinase: EP073_00215.

## Further reactions
- Oxaloacetate <=> (S)-Malate. (S)-Malate + NAD+ <=> Oxaloacetate + NADH + H+ (R00342, EC 1.1.1.37). Catalysed by malate dehydrogenase: mdh (EP073_12330).
- Phosphoenolpyruvate => Pyruvate. ATP + Pyruvate <=> ADP + Phosphoenolpyruvate (R00200, EC 2.7.1.40). Catalysed by pyruvate kinase: pyk (EP073_03220).
- Acetyl phosphate => Acetate. Acetyl phosphate + H2O <=> Acetate + Orthophosphate (R00317, EC 3.6.1.7). Catalysed by acylphosphatase: EP073_02355.
- Acetate <=> Acetyl adenylate. ATP + Acetate <=> Diphosphate + Acetyl adenylate (R00316, EC 6.2.1.1). Catalysed by acetyl-CoA synthetase: EP073_06970.
- Acetyl adenylate <=> Acetyl-CoA. Acetyl adenylate + CoA <=> AMP + Acetyl-CoA (R00236, EC 6.2.1.1). Catalysed by acetyl-CoA synthetase: EP073_06970.
- Acetyl-CoA => (R)-2-Hydroxybutane-1,2,4-tricarboxylate. Acetyl-CoA + H2O + 2-Oxoglutarate <=> (R)-2-Hydroxybutane-1,2,4-tricarboxylate + CoA (R00271, EC 2.3.3.14). Catalysed by homocitrate synthase NifV: nifV (EP073_06030).
- (S)-Malate <=> Pyruvate. (S)-Malate + NAD+ <=> Pyruvate + CO2 + NADH + H+ (R00214, EC 1.1.1.38). Catalysed by malate dehydrogenase (oxaloacetate-decarboxylating): EP073_07955.
- Pyruvate => Oxaloacetate. ATP + Pyruvate + HCO3- <=> ADP + Orthophosphate + Oxaloacetate (R00344, EC 6.4.1.1). Catalysed by pyruvate carboxylase: EP073_05450.
- Acetyl-CoA => Malonyl-CoA. ATP + Acetyl-CoA + HCO3- <=> ADP + Orthophosphate + Malonyl-CoA (R00742, EC 6.4.1.2). Catalysed by acetyl-CoA carboxylase, biotin carboxylase subunit: accC (EP073_09475), accC (EP073_12910); acetyl-CoA carboxylase carboxyl transferase subunit alpha: EP073_05540; acetyl-CoA carboxylase carboxyl transferase subunit beta: EP073_09010; acetyl-CoA carboxylase biotin carboxyl carrier protein: accB (EP073_12915).
- Acetyl-CoA => alpha-Isopropylmalate. alpha-Isopropylmalate + CoA <=> Acetyl-CoA + 3-Methyl-2-oxobutanoic acid + H2O (R01213, EC 2.3.3.13). Catalysed by 2-isopropylmalate synthase: EP073_02755, EP073_08220.
- Oxaloacetate <=> Phosphoenolpyruvate. ATP + Oxaloacetate <=> ADP + Phosphoenolpyruvate + CO2 (R00341, EC 4.1.1.49). Catalysed by phosphoenolpyruvate carboxykinase (ATP): pckA (EP073_10145).
- Phosphoenolpyruvate => Pyruvate. Nucleoside triphosphate + Pyruvate <=> NDP + Phosphoenolpyruvate (R02320, EC 2.7.1.40). Catalysed by pyruvate kinase: pyk.
- (S)-Malate <=> Fumarate. (S)-Malate <=> Fumarate + H2O (R01082, EC 4.2.1.2). Catalysed by fumarate hydratase, class I: EP073_12375; fumarate hydratase subunit beta: EP073_12380; fumarate hydratase, class II: fumC (EP073_12370).
- (S)-Lactate <=> (R)-Lactate (R01450, EC 5.1.2.1). Catalysed by lactate racemase: larA (EP073_01200).
- Acetaldehyde <=> Acetate. Acetaldehyde + NADP+ + H2O <=> Acetate + NADPH + H+ (R00711, EC 1.2.1.-). Catalysed by aldehyde dehydrogenase: EP073_09155.
- (R)-S-Lactoylglutathione => (R)-Lactate. (R)-S-Lactoylglutathione + H2O <=> Glutathione + (R)-Lactate (R01736, EC 3.1.2.6). Catalysed by hydroxyacylglutathione hydrolase: EP073_07525.
- (R)-S-Lactoylglutathione <=> Methylglyoxal. (R)-S-Lactoylglutathione <=> Glutathione + Methylglyoxal (R02530, EC 4.4.1.5). Catalysed by lactoylglutathione lyase: EP073_03265.

## Modules complete in this genome
- Phosphate acetyltransferase-acetate kinase pathway, acetyl-CoA => acetate (M00579)
- Pyruvate oxidation, pyruvate => acetyl-CoA (M00307)
- CAM (Crassulacean acid metabolism), light (M00169)
